Organism: Vigna angularis

Inferred computationally, by protein orthology, from the curated rice pathway; names of forms and residue numbers follow that pathway's proteins.

Steps in order:

Step 1. Conversion of G6P to F6P
Outputs: Fru(6)P
Takes place in: cytosol
Enzyme or catalyst: glucose 6-phosphate isomerases, glucose-6-phosphate isomerase activity (EC 5.3.1.9)
Where:
  Fru(6)P = beta-D-fructofuranose 6-phosphate(2-)
  glucose 6-phosphate isomerases = any of Homologues of glucose-6-phosphate isomerase A, Homologues of glucose-6-phosphate isomerase
  Homologues of glucose-6-phosphate isomerase A = any of LR48_Vigan09g023900, LR48_Vigan393s000600
  Homologues of glucose-6-phosphate isomerase = any of LR48_Vigan04g199300, LOC108336279
Leads to: step 2
Leads on, in another pathway, to: mannose-6-phosphate->fructose-6-phosphate

Step 2. Conversion of F6P to M6P
Fru(6)P -> Man6P
Takes place in: cytosol
Enzyme or catalyst: LR48_Vigan549s006200, mannose-6-phosphate isomerase activity (EC 5.3.1.8)
Where:
  Man6P = D-mannopyranose 6-phosphate(2-)
Follows, from another pathway: Mannokinase
Leads to: step 3

Step 3. Conversion of M6P to M1P
Man6P -> alpha-D-mannose 1-phosphate
Takes place in: cytosol
Enzyme or catalyst: LR48_Vigan03g052500, phosphomannomutase activity (EC 5.4.2.8)
Follows, from another pathway: Mannokinase
Leads to: step 4

Step 4. Conversion of M1P to GDP-mannose
alpha-D-mannose 1-phosphate + GTP -> GDP-Man + PPi
Takes place in: cytosol
Enzyme or catalyst: Homologues of mannose-1-phosphate guanyltransferase, mannose-1-phosphate guanylyltransferase (GTP) activity (EC 2.7.7.13)
Where:
  GDP-Man = GDP-alpha-D-mannose(2-)
  Homologues of mannose-1-phosphate guanyltransferase = any of LOC108338533, LOC108329618
Leads to: step 5

Step 5. Conversion of GDP-mannose to GDP-galactose
GDP-Man -> GDP-L-galactose
Takes place in: cytosol
Enzyme or catalyst: Homologues of GDP-D-mannose-3,5-epimerase, GDP-mannose 3,5-epimerase activity (EC 5.1.3.18)
Where:
  Homologues of GDP-D-mannose-3,5-epimerase = any of LR48_Vigan10g097600, LOC108343687

Step 6. Conversion of G1P to L-Gal
alpha-L-galactose-1-phosphate [cytosol] + H2O -> L-galactose [cytosol] + Pi [cytosol]
Enzyme or catalyst: Homologues of IMP-1 [cytosol], L-galactose-1-phosphate phosphatase activity
Where:
  alpha-L-galactose-1-phosphate = beta-L-galactose 1-phosphate
  L-galactose = alpha-L-galactose
  Homologues of IMP-1 = any of LR48_Vigan09g198200, LOC108332122
Leads to: step 7

Step 7. Conversion of L-Gal to L-galactono-1,4-lactone
NAD+ + L-galactose -> NADH + H+ + L-galactono-1,4-lactone
Takes place in: cytosol
Enzyme or catalyst: LOC108332744, L-galactose dehydrogenase activity (EC 1.1.1.316)
Leads to: step 8

Step 8. Formation of ascorbate from L-galactono-1,4-lactone
2 ferricytochrome c [mitochondrial inner membrane] + L-galactono-1,4-lactone [cytosol] -> 2 ferrocytochrome c [mitochondrial inner membrane] + 3 H+ [mitochondrial intermembrane space] + AscH- [cytosol]
Enzyme or catalyst: LR48_Vigan02g039900 [mitochondrial inner membrane], galactonolactone dehydrogenase activity (EC 1.3.2.3)
Where:
  AscH- = L-ascorbate

Genes (14): LOC108329618, LOC108332122, LOC108332744, LOC108336279, LOC108338533, LOC108343687, LR48_Vigan02g039900, LR48_Vigan03g052500, LR48_Vigan04g199300, LR48_Vigan09g023900, LR48_Vigan09g198200, LR48_Vigan10g097600, LR48_Vigan393s000600, LR48_Vigan549s006200

These steps make up the pathway: Ascorbate biosynthesis
Plant Reactome R-VAN-1119410; GO: L-ascorbic acid biosynthetic process (GO:0019853)

Parent pathway: Cofactor biosyntheses